Organism: Gorilla gorilla gorilla. Proteins placed by automatic annotation (unreviewed entries).

Member: L-serine-phosphatidylethanolamine phosphatidyltransferase (EC 2.7.8.29). Genes: PTDSS2 (G3RHD1)
  a 1,2-diacyl-sn-glycero-3-phosphoethanolamine + L-serine = a 1,2-diacyl-sn-glycero-3-phospho-L-serine + ethanolamine [RHEA:27606]
  1-(1Z-octadecenyl)-2-(4Z,7Z,10Z,13Z,16Z,19Z-docosahexaenoyl)-sn-glycero-3-phosphoethanolamine + L-serine = 1-(1Z-octadecenyl)-2-(4Z,7Z,10Z,13Z,16Z,19Z-docosahexaenoyl)-sn-glycero-3-phospho-L-serine + ethanolamine [RHEA:41496]
  1-(1Z-octadecenyl)-2-(9Z-octadecenoyl)-sn-glycero-3-phosphoethanolamine + L-serine = 1-(1Z-octadecenyl)-2-(9Z-octadecenoyl)-sn-glycero-3-phospho-L-serine + ethanolamine [RHEA:41600]
  1-(1Z-octadecenyl)-2-(5Z,8Z,11Z,14Z- eicosatetraenoyl)-sn-glycero-3-phosphoethanolamine + L-serine = 1-(1Z-octadecenyl)-2-(5Z,8Z,11Z,14Z-eicosatetraenoyl)-sn-glycero-3-phospho-L-serine + ethanolamine [RHEA:41604]
  1-hexadecanoyl-2-(9Z-octadecenoyl)-sn-glycero-3-phosphoethanolamine + L-serine = 1-hexadecanoyl-2-(9Z-octadecenoyl)-sn-glycero-3-phospho-L-serine + ethanolamine [RHEA:41484]
  1-octadecanoyl-2-(9Z-octadecenoyl)-sn-glycero-3-phosphoethanolamine + L-serine = 1-octadecanoyl-2-(9Z-octadecenoyl)-sn-glycero-3-phospho-L-serine + ethanolamine [RHEA:40795]
  1-hexadecanoyl-2-(4Z,7Z,10Z,13Z,16Z,19Z-docosahexaenoyl)-sn-glycero-3-phosphoethanolamine + L-serine = 1-hexadecanoyl-2-(4Z,7Z,10Z,13Z,16Z,19Z-docosahexaenoyl)-sn-glycero-3-phosphoserine + ethanolamine [RHEA:41488]
  1-octadecanoyl-2-(5Z,8Z,11Z,14Z)-eicosatetraenoyl-sn-glycero-3-phosphoethanolamine + L-serine = 1-octadecanoyl-2-(5Z,8Z,11Z,14Z)-eicosatetraenoyl-sn-glycero-3-phosphoserine + ethanolamine [RHEA:41500]
  1-octadecanoyl-2-(4Z,7Z,10Z,13Z,16Z,19Z-docosahexaenoyl)-sn-glycero-3-phosphoethanolamine + L-serine = 1-octadecanoyl-2-(4Z,7Z,10Z,13Z,16Z,19Z-docosahexaenoyl)-sn-glycero-3-phosphoserine + ethanolamine [RHEA:41492]
Member: L-serine-phosphatidylethanolamine phosphatidyltransferase (EC 2.7.8.29). Genes: PTDSS1 (G3SCJ2)
  a 1,2-diacyl-sn-glycero-3-phosphoethanolamine + L-serine = a 1,2-diacyl-sn-glycero-3-phospho-L-serine + ethanolamine [RHEA:27606]
  a 1,2-diacyl-sn-glycero-3-phosphocholine + L-serine = a 1,2-diacyl-sn-glycero-3-phospho-L-serine + choline [RHEA:45088]

Pathway: phosphatidylserine biosynthesis (phospholipid metabolism) in Gorilla gorilla gorilla.
